Histidine metabolism in Oscillibacter sp. CAG:241 62 21 (metagenomic species pangenome msp_0121)
Subsystem of Gut microbiome atlas model msp_0121, a genome-scale metabolic model of Oscillibacter sp. CAG:241 62 21 (metagenomic species pangenome msp_0121). It holds 8 reactions.
The model file names no subsystems; reactions are grouped by the subsystem or pathway that their identifiers have in BiGG, VMH, KEGG or MetaCyc, so a group may be only a fragment of its pathway.

- ATP + PRPP => PPi + Phosphoribosyl-ATP in the cytosol. 1-(5-Phospho-D-ribosyl)-ATP:pyrophosphate phosphoribosyl-transferase (EC 2.4.2.17), no gene assigned.
- L-Histidine <=> NH3 + Urocanate in the cytosol. L-Histidine ammonia-lyase (EC 4.3.1.3), no gene assigned.
- H2O + 4-Imidazolone-5-propanoate => N-Formimino-L-glutamate in the cytosol. 4-imidazolone-5-propanoate amidohydrolase (EC 3.5.2.7), no gene assigned.
- L-Glutamate + 5-Formiminotetrahydrofolate <=> Tetrahydrofolate + N-Formimino-L-glutamate in the cytosol. 5-Formiminotetrahydrofolate:L-glutamate N-formiminotransferase (EC 2.1.2.5), no gene assigned.
- 4-Imidazolone-5-propanoate => H2O + Urocanate in the cytosol. 4,5-Dihydro-4-oxo-5-imidazolepropanoate hydro-lyase (EC 4.2.1.49), no gene assigned.
- H2O + L-histidinol-phosphate => Phosphate + H+ + L-Histidinol in the cytosol. L-Histidinol-phosphate phosphohydrolase (EC 3.1.3.15), no gene assigned.
- 2-Oxoglutarate + L-histidinol-phosphate <=> L-Glutamate + imidazole acetol-phosphate in the cytosol. 5-Amino-2-oxopentanoate:2-oxoglutarate aminotransferase (EC 2.6.1.9), no gene assigned.
- H2O + NAD + Imidazole acetaldehyde => NADH + 2 H+ + 4-Imidazoleacetate in the cytosol. Imidazole acetaldehyde:NAD+ oxidoreductase (EC 1.2.1.3), no gene assigned.